Organism: Actinidia chinensis
Source: MapMan bin assignment (PLAZA 5.0)

NET-type nexus protein families (15):
Actinidia11628, Actinidia24918, Actinidia28823, Actinidia30596, Actinidia24280, Actinidia13636, Actinidia23535, Actinidia29625, Actinidia23534, Actinidia06511, Actinidia40125, Actinidia21136, Actinidia24559, Actinidia21137, Actinidia19630

MapMan bin: Cytoskeleton organisation > microfilament network > actin-membrane compartment interaction
Identifier: 20.2.5
Parent bin: Cytoskeleton organisation > microfilament network
Child terms with annotated genes: Cytoskeleton organisation > microfilament network > actin-membrane compartment interaction > NET-type actin-membrane nexus protein families (15)
